Aminosugar metabolism in Veillonella denticariosi JCM 15641
Subsystem of AGORA2 Veillonella denticariosi JCM 15641, a genome-scale metabolic model of Veillonella denticariosi JCM 15641, version 2.01. It holds 10 reactions and 11 genes.

reaction | equation | compartment | EC | gene rule | PMID
AHEXASE3: Hexosaminidase | N,N-diacetylchitobiose + Water ⇌ 2 N-acetyl-D-glucosamine | cytosol | 3.2.1.52 | VEHSUH05_RS04915 | -
GF6PTA: Glutamine-Fructose-6-Phosphate Transaminase | D-Fructose 6-phosphate + L-glutamine → D-Glucosamine 6-phosphate + L-glutamate | cytosol | 2.6.1.16 | VEHSUH05_RS01385 | -
UAGDP: UDP-N-Acetylglucosamine Diphosphorylase | N-Acetyl-D-glucosamine 1-phosphate + proton + UTP → Diphosphate + UDP-N-acetyl-alpha-D-glucosamine(2-) | cytosol | 2.7.7.23 | VEHSUH05_RS05535 and VEHSUH05_RS05535 | -
UAG2E: UDP-N-acetylglucosamine 2-epimerase | UDP-N-acetyl-alpha-D-glucosamine(2-) ⇌ UDP-N-acetyl-D-mannosamine | cytosol | 5.1.3.14 | VEHSUH05_RS03250 | -
UACMAMAT: beta-1,4-N-acetylmannosaminyltransferase | UDP-N-acetyl-D-mannosamine + Undecaprenyl diphospho N-acetyl-glucosamine ⇌ N-Acetyl-beta-D-mannosaminyl-1,4-N-acetyl-D- glucosaminyldiphosphoundecaprenol + proton + UDP | cytosol | 2.4.1.187 | VEHSUH05_RS07635 | -
UAG2EMA: UDP-N-acetyl-D-glucosamine 2-epimerase (Hydrolysis) | Water + UDP-N-acetyl-alpha-D-glucosamine(2-) ⇌ N-acetyl-D-mannosamine + proton + UDP | cytosol | 3.2.1.183, 5.1.3.14, 5.1.3.7 | VEHSUH05_RS03250 | -
UAG4E: UDP-N-Acetylglucosamine 4-Epimerase | UDP-N-acetyl-alpha-D-glucosamine(2-) ⇌ UDP-N-acetyl-D-galactosamine(2-) | cytosol | 5.1.3.7 | VEHSUH05_RS05795 or VEHSUH05_RS05780 or VEHSUH05_RS00110 | -
UAGAAT: UDP-N-acetylglucosamine acyltransferase | (R)-3-Hydroxytetradecanoyl-[acyl-carrier protein] + UDP-N-acetyl-alpha-D-glucosamine(2-) ⇌ acyl carrier protein + UDP-3-O-(3-hydroxytetradecanoyl)-N-acetylglucosamine | cytosol | 2.3.1.129 | VEHSUH05_RS05395 | -
UAGCVT_r: UDP-N-acetylglucosamine 1-carboxyvinyltransferase (EC 2.5.1.7) | Phosphoenolpyruvate + UDP-N-acetyl-alpha-D-glucosamine(2-) ⇌ hydrogenphosphate + UDP-N-acetyl-3-O-(1-carboxyvinyl)-D-glucosamine | cytosol | 2.5.1.7 | VEHSUH05_RS05305 | -
UDPGALM: UDPgalactopyranose mutase | UDP-D-galactose(2-) → UDP-D-galacto-1,4-furanose | cytosol | 5.4.99.9 | VEHSUH05_RS04870 | -